One subsystem of EMBL GEMs Lyngbya confervoides BDU141951, a genome-scale metabolic model of Lyngbya confervoides BDU141951: 3 reactions and 7 genes.
The model file names no subsystems; reactions are grouped by the subsystem or pathway that their identifiers have in BiGG, VMH, KEGG or MetaCyc, so a group may be only a fragment of its pathway.

- FMN + H2O => Phosphate + Riboflavin in the cytosol. ACP1 FMN (EC 3.1.3.2), encoded by WP_039722819.1 or WP_044151104.1.
- GTP + 3 H2O => Formate + 2 H+ + Diphosphate + 2 5 Diamino 6 hydroxy 4 5 phosphoribosylamino pyrimidine in the cytosol. GTP cyclohydrolase II, encoded by WP_039725681.1 or WP_084607070.1.
- H+ + H2O + 2 5 Diamino 6 hydroxy 4 5 phosphoribosylamino pyrimidine => 5-Amino-6-(5'-phosphoribosylamino)uracil + Ammonium in the cytosol. Diaminohydroxyphosphoribosylaminopyrimidine deaminase, encoded by WP_039724088.1 or WP_084606821.1 or WP_084607256.1.

Genes: WP_039722819.1, WP_044151104.1, WP_039724088.1, WP_084606821.1, WP_084607256.1, WP_039725681.1, WP_084607070.1

Subsystem: Riboflavin metabolism